Organism: Anaerococcus lactolyticus ATCC 51172. Proteins placed by automatic annotation (unreviewed entries).

Sub-pathway: S-adenosyl-L-methionine from L-methionine
Step 1 of 1: methionine adenosyltransferase (EC 2.5.1.6). Genes: metK (HMPREF0072_1348, C2BG78)
  L-methionine + ATP + H2O = S-adenosyl-L-methionine + phosphate + diphosphate [RHEA:21080]

Pathway: S-adenosyl-L-methionine biosynthesis (amino-acid biosynthesis) in Anaerococcus lactolyticus ATCC 51172.
